Lipoprotein biosynthesis (N-acyl transfer) in Derxia gummosa DSM 723

Class: Protein modification. Proteins placed by automatic annotation (unreviewed entries).

Member: apolipoprotein N-acyltransferase (EC 2.3.1.269). Genes: lnt (A0A8B6XAC5)
  N-terminal S-1,2-diacyl-sn-glyceryl-L-cysteinyl-[lipoprotein] + a glycerophospholipid = N-acyl-S-1,2-diacyl-sn-glyceryl-L-cysteinyl-[lipoprotein] + a 2-acyl-sn-glycero-3-phospholipid + H(+) [RHEA:48228]
